Organism: Triticum turgidum
Source: MapMan bin assignment (PLAZA 5.0)

Genes assigned to this bin (2):
- TRITD4Av1G147480
- TRITD4Bv1G039720

MapMan bin: Multi-process regulation > phosphatidylinositol and inositol phosphate system > biosynthesis > phosphatidylinositol kinase activities > phosphatidylinositol 4-kinase activities > phosphatidylinositol 4-kinase (PI4K-beta)
Identifier: 27.5.1.4.2.2
Parent bin: Multi-process regulation > phosphatidylinositol and inositol phosphate system > biosynthesis > phosphatidylinositol kinase activities > phosphatidylinositol 4-kinase activities
